Peptidoglycan biosynthesis in Microbacterium halimionae

Class: Cell wall biogenesis. Proteins placed by automatic annotation (unreviewed entries).

Member: D-alanine--D-alanine ligase (EC 6.3.2.4). Genes: ddl (FHX48_000598, A0A7W3PL20), ddl (FHX48_002537, A0A7W3PMQ4)
  2 D-alanine + ATP = D-alanyl-D-alanine + ADP + phosphate + H(+) [RHEA:11224]
Member: UDP-N-acetylmuramate dehydrogenase (EC 1.3.1.98). Genes: murB (FHX48_000430, A0A7W3JM77), murB (FHX48_001891, A0A7W3JQ15)
  UDP-N-acetyl-alpha-D-muramate + NADP(+) = UDP-N-acetyl-3-O-(1-carboxyvinyl)-alpha-D-glucosamine + NADPH + H(+) [RHEA:12248]
Member: glutamate racemase (EC 5.1.1.3). Genes: murI (FHX48_002458, A0A7W3JQV7)
  L-glutamate = D-glutamate [RHEA:12813]
Member: UDP-N-acetylmuramoyl-L-alanine--D-glutamate ligase (EC 6.3.2.9). Genes: murD (FHX48_001387, A0A7W3PLW8)
  UDP-N-acetyl-alpha-D-muramoyl-L-alanine + D-glutamate + ATP = UDP-N-acetyl-alpha-D-muramoyl-L-alanyl-D-glutamate + ADP + phosphate + H(+) [RHEA:16429]
Member: UDP-N-acetylglucosamine 1-carboxyvinyltransferase (EC 2.5.1.7). Genes: murA (FHX48_002534, A0A7W3JR13)
  phosphoenolpyruvate + UDP-N-acetyl-alpha-D-glucosamine = UDP-N-acetyl-3-O-(1-carboxyvinyl)-alpha-D-glucosamine + phosphate [RHEA:18681]
Member: UDP-N-acetylmuramate--L-alanine ligase (EC 6.3.2.8). Genes: murC (FHX48_001384, A0A7W3PLS7)
  UDP-N-acetyl-alpha-D-muramate + L-alanine + ATP = UDP-N-acetyl-alpha-D-muramoyl-L-alanine + ADP + phosphate + H(+) [RHEA:23372]
Member: UDP-N-acetylmuramoyl-tripeptide--D-alanyl-D-alanine ligase (EC 6.3.2.10). Genes: murF (FHX48_001389, A0A7W3JP06)
  D-alanyl-D-alanine + UDP-N-acetyl-alpha-D-muramoyl-L-alanyl-gamma-D-glutamyl-meso-2,6-diaminopimelate + ATP = UDP-N-acetyl-alpha-D-muramoyl-L-alanyl-gamma-D-glutamyl-meso-2,6-diaminopimeloyl-D-alanyl-D-alanine + ADP + phosphate + H(+) [RHEA:28374]
Member: phospho-N-acetylmuramoyl-pentapeptide-transferase (EC 2.7.8.13). Genes: mraY (FHX48_001388, A0A7W3PL89)
  UDP-N-acetyl-alpha-D-muramoyl-L-alanyl-gamma-D-glutamyl-meso-2,6-diaminopimeloyl-D-alanyl-D-alanine + di-trans,octa-cis-undecaprenyl phosphate = di-trans,octa-cis-undecaprenyl diphospho-N-acetyl-alpha-D-muramoyl-L-alanyl-D-glutamyl-meso-2,6-diaminopimeloyl-D-alanyl-D-alanine + UMP [RHEA:28386]
Member: undecaprenyldiphospho-muramoylpentapeptide beta-N-acetylglucosaminyltransferase (EC 2.4.1.227). Genes: murG (FHX48_001385, A0A7W3PLU2)
  di-trans,octa-cis-undecaprenyl diphospho-N-acetyl-alpha-D-muramoyl-L-alanyl-D-glutamyl-meso-2,6-diaminopimeloyl-D-alanyl-D-alanine + UDP-N-acetyl-alpha-D-glucosamine = di-trans,octa-cis-undecaprenyl diphospho-[N-acetyl-alpha-D-glucosaminyl-(1->4)]-N-acetyl-alpha-D-muramoyl-L-alanyl-D-glutamyl-meso-2,6-diaminopimeloyl-D-alanyl-D-alanine + UDP + H(+) [RHEA:31227]
Other members. Genes: FHX48_002625 (A0A7W3JR80), FHX48_001418 (A0A7W3PL99), FHX48_001582 (A0A7W3PM36)
